Pathway: Lipopolysaccharide biosynthesis - Candidatus Cardinium hertigii
KEGG pathway cher00540
Organism: Candidatus Cardinium hertigii (Prokaryotes > Bacteria > Bacteroidota > Cardinium)
Derived from the reference map by orthology, which does not show that the pathway is active here.
Class: Metabolism > Glycan biosynthesis and metabolism

Lipopolysaccharide (LPS) is the major component of the outer membrane of Gram-negative bacteria consisting of three domains: a hydrophobic anchor called lipid A, a non-repeating core oligosaccharide (OS) and a repetitive glycan polymer called O-antigen or O-polysaccharide (O-PS). The enzymes for the biosynthesis of lipid A are well conserved among Gram-negative bacterial species. The core OS connecting lipid A with O-antigen is divided into inner and outer parts. Five core types, K-12 and R1-R4, are identified in Escherichia coli, with the common inner part composed of Kdo (ketodeoxyoctulosonic acid) and Hep (heptose) residues and the outer part made of various sugar residues. O-antigen is the most variable part used for serotyping of pathogenic Escherichia coli, where about 170 types are known. All three domains are involved in toxicity, pathogenicity, antimicrobial resistance and other activities.

KDO2-lipid A biosynthesis, Raetz pathway, LpxL-LpxM type (module M00060, partly present)
1) UDP-N-acetyl-alpha-D-glucosamine => UDP-3-O-(3-hydroxytetradecanoyl)-N-acetylglucosamine. (3R)-3-Hydroxytetradecanoyl-[acyl-carrier protein] + UDP-N-acetyl-alpha-D-glucosamine <=> Acyl-carrier protein + UDP-3-O-(3-hydroxytetradecanoyl)-N-acetylglucosamine (R04567, EC 2.3.1.129). Catalysed by UDP-N-acetylglucosamine acyltransferase: lpxA (DK880_00645).
2) UDP-3-O-(3-hydroxytetradecanoyl)-N-acetylglucosamine => UDP-3-O-(3-hydroxytetradecanoyl)-D-glucosamine. UDP-3-O-(3-hydroxytetradecanoyl)-N-acetylglucosamine + H2O <=> UDP-3-O-(3-hydroxytetradecanoyl)-D-glucosamine + Acetate (R04587, EC 3.5.1.108). Catalysed by UDP-3-O-[3-hydroxymyristoyl] N-acetylglucosamine deacetylase / 3-hydroxyacyl-[acyl-carrier-protein] dehydratase: lpxC (DK880_00644).
3) UDP-3-O-(3-hydroxytetradecanoyl)-D-glucosamine => UDP-2,3-bis(3-hydroxytetradecanoyl)glucosamine. UDP-3-O-(3-hydroxytetradecanoyl)-D-glucosamine + (3R)-3-Hydroxytetradecanoyl-[acyl-carrier protein] <=> UDP-2,3-bis(3-hydroxytetradecanoyl)glucosamine + Acyl-carrier protein (R04550, EC 2.3.1.191). Catalysed by UDP-3-O-[3-hydroxymyristoyl] glucosamine N-acyltransferase: lpxD (DK880_00347).
4) UDP-2,3-bis(3-hydroxytetradecanoyl)glucosamine => Lipid X. UDP-2,3-bis(3-hydroxytetradecanoyl)glucosamine + H2O <=> UMP + Lipid X (R04549, EC 3.6.1.54). Catalysed by UDP-2,3-diacylglucosamine hydrolase: lpxH (DK880_00622).
5) UDP-2,3-bis(3-hydroxytetradecanoyl)glucosamine + Lipid X => Lipid A disaccharide. UDP-2,3-bis(3-hydroxytetradecanoyl)glucosamine + Lipid X <=> UDP + Lipid A disaccharide (R04606, EC 2.4.1.182). Catalysed by lipid-A-disaccharide synthase: lpxB (DK880_00191).
6) Lipid A disaccharide => 2,3,2'3'-Tetrakis(3-hydroxytetradecanoyl)-D-glucosaminyl-1,6-beta-D-glucosamine 1,4'-bisphosphate. ATP + Lipid A disaccharide <=> ADP + 2,3,2'3'-Tetrakis(3-hydroxytetradecanoyl)-D-glucosaminyl-1,6-beta-D-glucosamine 1,4'-bisphosphate (R04657, EC 2.7.1.130). Catalysed by tetraacyldisaccharide 4'-kinase: lpxK (DK880_00141).
7) 2,3,2'3'-Tetrakis(3-hydroxytetradecanoyl)-D-glucosaminyl-1,6-beta-D-glucosamine 1,4'-bisphosphate => 3-Deoxy-D-manno-octulosonyl-lipid IV(A). Reaction R04658. No gene is listed for this step.
8) 3-Deoxy-D-manno-octulosonyl-lipid IV(A) => KDO2-lipid IVA. Reaction R05074. No gene is listed for this step.
9) KDO2-lipid IVA => Lauroyl-KDO2-lipid IV(A). Dodecanoyl-[acyl-carrier protein] + KDO2-lipid IVA <=> Lauroyl-KDO2-lipid IV(A) + Acyl-carrier protein (R05146, EC 2.3.1.241). Catalysed by Kdo2-lipid IVA lauroyltransferase/acyltransferase: lpxP (DK880_00863).
10) Lauroyl-KDO2-lipid IV(A) => KDO2-lipid A. Reaction R05075. No gene is listed for this step.

Further reactions
Octadecanoyl-[acyl-carrier protein] + H. pylori KDO2-lipid IVA <=> Stearoyl-KDO2-lipid IVA + Acyl-carrier protein (R12193, EC 2.3.1.-). Catalysed by Kdo2-lipid IVA lauroyltransferase/acyltransferase: lpxP.
